Biotin biosynthesis in Desulfofarcimen acetoxidans DSM 771

Genome GCF_000024205.1 (Clostridia); 5 of 8 orthologous groups present.

- UbiE, Ubiquinone/menaquinone biosynthesis C-methylase UbiE/MenG (COG2226): DTOX_RS01805 (WP_015756026.1, 249 aa), DTOX_RS02665 (WP_015756182.1, 247 aa), DTOX_RS02695 (WP_242652536.1, 206 aa), DTOX_RS04140 (WP_278184588.1, 217 aa), DTOX_RS07165 (WP_015757046.1, 200 aa), DTOX_RS09840 (WP_015757539.1, 235 aa), DTOX_RS12505 (WP_015758047.1, 263 aa), DTOX_RS13040 (WP_015758150.1, 1862 aa), DTOX_RS16630 (WP_015758850.1, 244 aa), DTOX_RS21510 (WP_015757671.1, 240 aa)
- BioA, Adenosylmethionine-8-amino-7-oxononanoate aminotransferase (COG0161; EC 2.6.1.62): DTOX_RS20890 (WP_015759662.1, 446 aa)
- BioD, Dethiobiotin synthetase (COG0132; EC 6.3.3.3): DTOX_RS20895 (WP_015759663.1, 228 aa)
- BioB, Biotin synthase (COG0502; EC 2.8.1.6): DTOX_RS00160 (WP_012813444.1, 368 aa), DTOX_RS00915 (WP_015755857.1, 349 aa), DTOX_RS20900 (WP_015759664.1, 321 aa)
- BirA2, Biotin-protein ligase (COG0340; EC 6.3.4.15): DTOX_RS01215 (WP_015755918.1, 329 aa)
Not found in this genome: CypX (COG2124), BioW (COG1424), BioF (COG0156)
